Phenylalanine, tyrosine and tryptophan biosynthesis - Haloterrigena turkmenica
KEGG pathway htu00400
Organism: Haloterrigena turkmenica (Prokaryotes > Archaea > Methanobacteriota > Haloterrigena)
Derived from the reference map by orthology, which does not show that the pathway is active here.
Class: Metabolism > Amino acid metabolism

Tryptophan biosynthesis, chorismate => tryptophan (module M00023, complete in this genome):
Step 1: Chorismate => Anthranilate. Chorismate + Ammonia <=> Anthranilate + Pyruvate + H2O (R00985, EC 4.1.3.27). Catalysed by anthranilate synthase component I: Htur_4701, Htur_2140, Htur_1366; anthranilate synthase component II: Htur_2139, Htur_1365, Htur_4702. Alternatively: Chorismate + L-Glutamine <=> Anthranilate + Pyruvate + L-Glutamate (R00986, EC 4.1.3.27). Catalysed by anthranilate synthase component I: Htur_4701, Htur_2140, Htur_1366; anthranilate synthase component II: Htur_2139, Htur_1365, Htur_4702.
Step 2: Anthranilate <=> N-(5-Phospho-D-ribosyl)anthranilate. N-(5-Phospho-D-ribosyl)anthranilate + Diphosphate <=> Anthranilate + 5-Phospho-alpha-D-ribose 1-diphosphate (R01073, EC 2.4.2.18). Catalysed by anthranilate phosphoribosyltransferase: Htur_2142, Htur_0513, Htur_4155.
Step 3: N-(5-Phospho-D-ribosyl)anthranilate <=> 1-(2-Carboxyphenylamino)-1-deoxy-D-ribulose 5-phosphate (R03509, EC 5.3.1.24). Catalysed by phosphoribosylanthranilate isomerase: Htur_2141.
Step 4: 1-(2-Carboxyphenylamino)-1-deoxy-D-ribulose 5-phosphate <=> Indoleglycerol phosphate. 1-(2-Carboxyphenylamino)-1-deoxy-D-ribulose 5-phosphate <=> Indoleglycerol phosphate + CO2 + H2O (R03508, EC 4.1.1.48). Catalysed by indole-3-glycerol phosphate synthase: Htur_0856.
Step 5: Indoleglycerol phosphate <=> L-Tryptophan. L-Serine + Indoleglycerol phosphate <=> L-Tryptophan + D-Glyceraldehyde 3-phosphate + H2O (R02722, EC 4.2.1.20). Catalysed by tryptophan synthase alpha chain: Htur_0854; tryptophan synthase beta chain: Htur_0855, Htur_3184.

Shikimate pathway, phosphoenolpyruvate + erythrose-4P => chorismate (module M00022, partly present):
Step 1: Phosphoenolpyruvate + D-Erythrose 4-phosphate => 2-Dehydro-3-deoxy-D-arabino-heptonate 7-phosphate. Reaction R01826. No gene is listed for this step.
Step 2: 2-Dehydro-3-deoxy-D-arabino-heptonate 7-phosphate => 3-Dehydroquinate. Reaction R03083. No gene is listed for this step.
Step 3: 3-Dehydroquinate <=> 3-Dehydroshikimate. 3-Dehydroquinate <=> 3-Dehydroshikimate + H2O (R03084, EC 4.2.1.10). Catalysed by 3-dehydroquinate dehydratase I: Htur_0817.
Step 4: 3-Dehydroshikimate <=> Shikimate. Shikimate + NADP+ <=> 3-Dehydroshikimate + NADPH + H+ (R02413, EC 1.1.1.25). Catalysed by shikimate dehydrogenase: Htur_1368.
Step 5: Shikimate => Shikimate 3-phosphate. ATP + Shikimate <=> ADP + Shikimate 3-phosphate (R02412, EC 2.7.1.71). Catalysed by shikimate kinase: Htur_5133.
Step 6: Shikimate 3-phosphate <=> 5-O-(1-Carboxyvinyl)-3-phosphoshikimate. Phosphoenolpyruvate + Shikimate 3-phosphate <=> Orthophosphate + 5-O-(1-Carboxyvinyl)-3-phosphoshikimate (R03460, EC 2.5.1.19). Catalysed by 3-phosphoshikimate 1-carboxyvinyltransferase: Htur_1429.
Step 7: 5-O-(1-Carboxyvinyl)-3-phosphoshikimate => Chorismate. 5-O-(1-Carboxyvinyl)-3-phosphoshikimate <=> Chorismate + Orthophosphate (R01714, EC 4.2.3.5). Catalysed by chorismate synthase: Htur_1434.

Phenylalanine biosynthesis, chorismate => phenylpyruvate => phenylalanine (module M00024, partly present):
Step 1: Chorismate <=> Prephenate (R01715, EC 5.4.99.5). Catalysed by chorismate mutase: Htur_5134.
Step 2: Prephenate => Phenylpyruvate. Prephenate <=> Phenylpyruvate + H2O + CO2 (R01373, EC 4.2.1.51). Catalysed by prephenate dehydratase: Htur_3673.
Step 3: Phenylpyruvate <=> L-Phenylalanine. L-Phenylalanine + 2-Oxoglutarate <=> Phenylpyruvate + L-Glutamate (R00694, EC 2.6.1.1, 2.6.1.9). Catalysed by aspartate aminotransferase: Htur_1170, Htur_1121, Htur_1983, Htur_2619; histidinol-phosphate aminotransferase: Htur_1900.

Tyrosine biosynthesis, chorismate => HPP => tyrosine (module M00025, partly present):
Step 1: Chorismate <=> Prephenate. Reaction R01715 (Htur_5134), as in step 1 of module M00024.
Step 2: Prephenate <=> 3-(4-Hydroxyphenyl)pyruvate. Prephenate + NAD+ <=> 3-(4-Hydroxyphenyl)pyruvate + CO2 + NADH + H+ (R01728, EC 1.3.1.12). Catalysed by prephenate dehydrogenase: Htur_1424.
Step 3: 3-(4-Hydroxyphenyl)pyruvate <=> L-Tyrosine. L-Tyrosine + 2-Oxoglutarate <=> 3-(4-Hydroxyphenyl)pyruvate + L-Glutamate (R00734, EC 2.6.1.1, 2.6.1.9). Catalysed by aspartate aminotransferase: Htur_1170, Htur_1121, Htur_1983, Htur_2619; histidinol-phosphate aminotransferase: Htur_1900.

Further reactions:
L-Arogenate => L-Phenylalanine. L-Arogenate <=> L-Phenylalanine + H2O + CO2 (R00691, EC 4.2.1.51). Catalysed by prephenate dehydratase: Htur_3673.
Indoleglycerol phosphate <=> Indole. Indoleglycerol phosphate <=> Indole + D-Glyceraldehyde 3-phosphate (R02340, EC 4.2.1.20). Catalysed by tryptophan synthase alpha chain: Htur_0854; tryptophan synthase beta chain: Htur_0855, Htur_3184.
Indole => L-Tryptophan. L-Serine + Indole <=> L-Tryptophan + H2O (R00674, EC 4.2.1.20). Catalysed by tryptophan synthase alpha chain: Htur_0854; tryptophan synthase beta chain: Htur_0855, Htur_3184.
6-Deoxy-5-ketofructose 1-phosphate + L-Aspartate 4-semialdehyde => 2-Amino-3,7-dideoxy-D-threo-hept-6-ulosonic acid. L-Aspartate 4-semialdehyde + 6-Deoxy-5-ketofructose 1-phosphate <=> 2-Amino-3,7-dideoxy-D-threo-hept-6-ulosonic acid + Hydroxypyruvaldehyde phosphate (R08568, EC 2.2.1.10). Catalysed by fructose-bisphosphate aldolase / 2-amino-3,7-dideoxy-D-threo-hept-6-ulosonate synthase: Htur_0853.
2-Amino-3,7-dideoxy-D-threo-hept-6-ulosonic acid => 3-Dehydroquinate. 2-Amino-3,7-dideoxy-D-threo-hept-6-ulosonic acid + H2O + NAD+ <=> 3-Dehydroquinate + Ammonia + NADH + H+ (R08569, EC 1.4.1.24). Catalysed by 3-dehydroquinate synthase II: Htur_0813.

Modules complete in this genome:
Tryptophan biosynthesis, chorismate => tryptophan (M00023)
